Guanine degradation in Aspergillus pseudotamarii

Class: Purine metabolism. Proteins placed by automatic annotation (unreviewed entries).

Sub-pathway: xanthine from guanine
Step 1 of 1: guanine deaminase (EC 3.5.4.3). Genes: BDV38DRAFT_257936 (A0A5N6SI16)
  guanine + H2O + H(+) = xanthine + NH4(+) [RHEA:14665]
